One subsystem of Gut microbiome atlas model msp_0793, a genome-scale metabolic model of unclassified Clostridiales Family XIII. Incertae Sedis (metagenomic species pangenome msp_0793): 12 reactions.
The model file names no subsystems; reactions are grouped by the subsystem or pathway that their identifiers have in BiGG, VMH, KEGG or MetaCyc, so a group may be only a fragment of its pathway.

1. rxn00735, EC 1.1.1.85
   NADH + CO2 + 2-Oxobutyrate ⇌ NAD + D-erythro-3-Methylmalate  (cytosol)

2. rxn02751
   H2O + Citraconate ⇌ D-erythro-3-Methylmalate  (cytosol)

3. 3-Carboxy-3-hydroxy-4-methylpentanoate 3-methyl-2-oxobutanoate-lyase, EC 2.3.3.13, 4.1.3.12
   H2O + Acetyl-CoA + 3-Methyl-2-oxobutanoate → CoA + H+ + 2-Isopropylmalate  (cytosol)

4. 2-Isopropylmalate hydro-lyase, EC 4.2.1.33
   2-Isopropylmalate ⇌ H2O + 2-Isopropylmaleate  (cytosol)

5. 3-Isopropylmalate hydro-lyase, EC 4.2.1.33
   3-Isopropylmalate ⇌ H2O + 2-Isopropylmaleate  (cytosol)

6. (R)-2-Methylmalate hydro-lyase, EC 4.2.1.35
   D-Citramalate ⇌ H2O + Citraconate  (cytosol)

7. 3-Isopropylmalate:NAD+ oxidoreductase, EC 1.1.1.85
   NAD + 3-Isopropylmalate ⇌ NADH + H+ + 2-isopropyl-3-oxosuccinate  (cytosol)

8. (R)-2,3-Dihydroxy-3-methylbutanoate:NADP+ oxidoreductase, EC 1.1.1.86
   NADPH + H+ + 2-Oxo-3-hydroxyisovalerate → NADP + 2,3-Dihydroxy-isovalerate  (cytosol)

9. 2-aceto-2-hydroxybutanoate synthase, EC 4.1.3.18
   Pyruvate + H+ + 2-Oxobutyrate → CO2 + 2-Aceto-2-hydroxybutanoate  (cytosol)

10. (S)-2-Aceto-2-hydroxybutanoate:NADP+ oxidoreductase (isomerizing), EC 1.1.1.86, 5.4.99.3
   2-Aceto-2-hydroxybutanoate ⇌ (R)-3-Hydroxy-3-methyl-2-oxopentanoate  (cytosol)

11. (R)-2,3-Dihydroxy-3-methylpentanoate:NADP+ oxidoreductase, EC 1.1.1.86
   NADPH + H+ + (R)-3-Hydroxy-3-methyl-2-oxopentanoate → NADP + 2,3-Dihydroxy-3-methylvalerate  (cytosol)

12. (R)-2,3-Dihydroxy-3-methylpentanoate hydro-lyase, EC 4.2.1.9
   2,3-Dihydroxy-3-methylvalerate → H2O + 3MOP  (cytosol)

Subsystem: Valine, leucine and isoleucine biosynthesis